# RNA polymerase - Candidatus Ornithobacterium hominis
KEGG pathway ohm03020
Organism: Candidatus Ornithobacterium hominis (Prokaryotes > Bacteria > Bacteroidota > Ornithobacterium)
The steps and any description are KEGG's general ones. This genome's genes are matched to them by orthology.
Only part of this genome's gene assignments is listed here.
Class: Genetic Information Processing > Transcription

## Genes
* MSHRCOH1_07370: DNA-directed RNA polymerase subunit alpha [K03040; EC 2.7.7.6]
* rpoB (MSHRCOH1_01945): DNA-directed RNA polymerase subunit beta [K03043; EC 2.7.7.6]
* rpoC (MSHRCOH1_01950): DNA-directed RNA polymerase subunit beta' [K03046; EC 2.7.7.6]
